MapMan bin: Chromatin organisation > nucleosome remodeling > other chromatin remodeling activities > SMARCAL1-like group > chromatin remodeling factor (SMARCAL1)
Species: Anthoceros agrestis
Database: MapMan bin assignment (PLAZA 5.0)
Identifier: 12.4.8.4.1
Parent bin: Chromatin organisation > nucleosome remodeling > other chromatin remodeling activities > SMARCAL1-like group

Genes assigned to this bin (1):
- AagrBONN_evm.TU.Sc2ySwM_117.3709
